Organism: Hansschlegelia quercus. Proteins placed by automatic annotation (unreviewed entries).

Sub-pathway: pyridoxal 5'-phosphate from pyridoxal
Step 1 of 1: pyridoxal kinase (EC 2.7.1.35). Genes: pdxY (EYR15_01845, A0A4Q9GN62)
  pyridoxal + ATP = pyridoxal 5'-phosphate + ADP + H(+) [RHEA:10224]

Sub-pathway: pyridoxal 5'-phosphate from pyridoxine 5'-phosphate
Step 1 of 1: pyridoxal 5'-phosphate synthase (EC 1.4.3.5). Genes: pdxH (EYR15_00440, A0A4Q9GKF6)
  pyridoxine 5'-phosphate + O2 = pyridoxal 5'-phosphate + H2O2 [RHEA:15149]
  pyridoxamine 5'-phosphate + O2 + H2O = pyridoxal 5'-phosphate + H2O2 + NH4(+) [RHEA:15817]

Pathway: pyridoxal 5'-phosphate salvage (cofactor metabolism) in Hansschlegelia quercus.
